Exopolysaccharide biosynthesis - Kushneria marisflavi
KEGG pathway kma00543
Organism: Kushneria marisflavi (Prokaryotes > Bacteria > other Gammaproteobacteria > Kushneria)
Projected from a reference pathway through KEGG orthologs, so not all of it need apply to this organism.
Class: Metabolism > Glycan biosynthesis and metabolism

[Genes]
  B9H00_01695: serine O-acetyltransferase [K00640; EC 2.3.1.30]
  B9H00_15655: serine acetyltransferase [K00640; EC 2.3.1.30]
  B9H00_08585: hypothetical protein [K00640; EC 2.3.1.30]
